Target: PLEKHA6
Organism: Homo sapiens
Evidence: text mining, prediction, high-throughput screens or automatic expansion of pathway diagrams; not curated as such by hand
Identifier: Q9Y2H5
Protein name: Pleckstrin homology domain-containing family A member 6

Text-mined or predicted regulation:
EGFR (Epidermal growth factor receptor) acts on PLEKHA6 [BEL-Large-Corpus; PMID 15951569]
STAT1 (Signal transducer and activator of transcription 1-alpha/beta) regulates transcription of PLEKHA6 [PAZAR, DoRothEA confidence D; PMID 17558387]
Transcription factors without a cited paper, each regulates transcription of PLEKHA6: BCL11A, EP300, JUND, MAX, NANOG, POU5F1, SP1, TAF7, TCF12 [ENCODE-distal]; CEBPA, CTCF, ESR1, ETS1, FOS, FOXA1, GATA3 [PAZAR, DoRothEA confidence D]; DNMT1 [IntAct, DoRothEA confidence D]; EGR1 [ENCODE-distal, PAZAR, DoRothEA confidence D]; GATA2 [HOCOMOCO, PAZAR, DoRothEA confidence C]; HNF4A, TFAP2C, VDR [PAZAR, ReMap, DoRothEA confidence B]; HSF1, KLF4, MNT, PDX1, PGR, ZNF263 [ReMap, DoRothEA confidence D]; MYOD1 [HOCOMOCO, ReMap, DoRothEA confidence C]; RAD21 [ENCODE-distal, ENCODE-proximal]; USF2 [JASPAR, ReMap, DoRothEA confidence C]
Phosphorylation at Tyr492 by EGFR [BEL-Large-Corpus; PMID 15951569]